Organism: Methylobacterium aquaticum. Proteins placed by automatic annotation (unreviewed entries).

Sub-pathway: D-glyceraldehyde 3-phosphate and glycerone phosphate from D-glucose
Step 2 of 4: glucose-6-phosphate isomerase (EC 5.3.1.9). Genes: mipB (Maq22A_c10110, A0A0C6FJN7), tal (VP06_12585, A0A0J6SNI8)
  alpha-D-glucose 6-phosphate = beta-D-fructose 6-phosphate [RHEA:11816]
Step 3 of 4: diphosphate--fructose-6-phosphate 1-phosphotransferase (EC 2.7.1.90). Genes: pfkA (Maq22A_c04320, A0A0C6FBV3), pfp (VP06_06115, A0A0J6STI4)
  beta-D-fructose 6-phosphate + diphosphate = beta-D-fructose 1,6-bisphosphate + phosphate + H(+) [RHEA:13613]
Step 4 of 4: fructose-bisphosphate aldolase (EC 4.1.2.13). Genes: fba (Maq22A_1p31000, A0A0C6FJ38), VP06_19880 (A0A0J6SDL8)
  beta-D-fructose 1,6-bisphosphate = D-glyceraldehyde 3-phosphate + dihydroxyacetone phosphate [RHEA:14729]

Sub-pathway: D-glyceraldehyde 3-phosphate from glycerone phosphate
Step 1 of 1: triose-phosphate isomerase (EC 5.3.1.1). Genes: tpiA (Maq22A_c02335, A0A0C6EV86), tpiA (VP06_23685, A0A0J6S8T0)
  D-glyceraldehyde 3-phosphate = dihydroxyacetone phosphate [RHEA:18585]

Sub-pathway: pyruvate from D-glyceraldehyde 3-phosphate
Step 2 of 5: phosphoglycerate kinase (EC 2.7.2.3). Genes: pgk (Maq22A_1p30995, A0A0C6FMZ9), pgk (VP06_19875, A0A0J6SCJ5)
  (2R)-3-phosphoglycerate + ATP = (2R)-3-phospho-glyceroyl phosphate + ADP [RHEA:14801]
Step 3 of 5: phosphoglycerate mutase (2,3-diphosphoglycerate-dependent) (EC 5.4.2.11); phosphoglycerate mutase (2,3-diphosphoglycerate-independent) (EC 5.4.2.12). Genes: gpmA (Maq22A_c24365, A0A0C6F512), gpmA (VP06_18840, A0A0J6UZC9)
  (2R)-2-phosphoglycerate = (2R)-3-phosphoglycerate [RHEA:15901]
Step 4 of 5: phosphopyruvate hydratase (EC 4.2.1.11). Genes: eno (Maq22A_c17025, A0A0C6F1N3), eno (VP06_13980, A0A0J6SM25)
  (2R)-2-phosphoglycerate = phosphoenolpyruvate + H2O [RHEA:10164]
Step 5 of 5: pyruvate kinase (EC 2.7.1.40). Genes: pykF (Maq22A_c26720, A0A0C6FM36), pykF (Maq22A_c06930, A0A0C6FQ18), VP06_20120 (A0A0J6SBE5), VP06_01980 (A0A0J6SZZ2)
  pyruvate + ATP = phosphoenolpyruvate + ADP + H(+) [RHEA:18157]

Pathway: glycolysis (carbohydrate degradation) in Methylobacterium aquaticum.
